Steroid biosynthesis - Mustela nigripes (black-footed ferret)
KEGG pathway mnp00100
Organism: Mustela nigripes (black-footed ferret) (Eukaryotes > Animals > Mammals > Carnivora)
Derived from the reference map by orthology, which does not show that the pathway is active here.
Class: Metabolism > Lipid metabolism

## Cholesterol biosynthesis, FPP => cholesterol (module M00101, complete in this genome)
(1) trans,trans-Farnesyl diphosphate => Presqualene diphosphate. 2 trans,trans-Farnesyl diphosphate <=> Diphosphate + Presqualene diphosphate (R00702, EC 2.5.1.21). Catalysed by farnesyl-diphosphate farnesyltransferase: FDFT1 (131999391).
(2) Presqualene diphosphate => Squalene. Presqualene diphosphate + NADPH + H+ <=> Diphosphate + Squalene + NADP+ (R02872, EC 2.5.1.21). Catalysed by farnesyl-diphosphate farnesyltransferase: FDFT1.
(3) Squalene => (S)-2,3-Epoxysqualene. Squalene + Oxygen + [Reduced NADPH---hemoprotein reductase] <=> (S)-2,3-Epoxysqualene + [Oxidized NADPH---hemoprotein reductase] + H2O (R02874, EC 1.14.14.17). Catalysed by squalene monooxygenase: SQLE (132014294).
(4) (S)-2,3-Epoxysqualene <=> Lanosterol (R03199, EC 5.4.99.7). Catalysed by lanosterol synthase: LSS (132012493).
(5) Lanosterol => 4,4-Dimethyl-5alpha-cholesta-8,14,24-trien-3beta-ol. Lanosterol + 3 [Reduced NADPH---hemoprotein reductase] + 3 Oxygen <=> 4,4-Dimethyl-5alpha-cholesta-8,14,24-trien-3beta-ol + Formate + 3 [Oxidized NADPH---hemoprotein reductase] + 4 H2O (R05640, EC 1.14.14.154). Catalysed by sterol 14alpha-demethylase: 132015957.
(6) 4,4-Dimethyl-5alpha-cholesta-8,14,24-trien-3beta-ol => 14-Demethyllanosterol. 14-Demethyllanosterol + NADP+ <=> 4,4-Dimethyl-5alpha-cholesta-8,14,24-trien-3beta-ol + NADPH + H+ (R05639, EC 1.3.1.70). Catalysed by Delta14-sterol reductase: TM7SF2 (132019115); Delta14-sterol reductase (lamin-B receptor): LBR (132025525).
(7) 14-Demethyllanosterol => 4alpha-Methylzymosterol-4-carboxylate. 14-Demethyllanosterol + 6 Ferrocytochrome b5 + 3 Oxygen + 6 H+ <=> 4alpha-Methylzymosterol-4-carboxylate + 6 Ferricytochrome b5 + 4 H2O (R07509, EC 1.14.18.9). Catalysed by methylsterol monooxygenase: MSMO1 (132013713).
(8) 4alpha-Methylzymosterol-4-carboxylate => 3-Keto-4-methylzymosterol. 4alpha-Methylzymosterol-4-carboxylate + NADP+ <=> 3-Keto-4-methylzymosterol + NADPH + H+ + CO2 (R07494, EC 1.1.1.170). Catalysed by sterol-4alpha-carboxylate 3-dehydrogenase (decarboxylating): NSDHL (132006889).
(9) 3-Keto-4-methylzymosterol => 4alpha-Methylzymosterol. 3-Keto-4-methylzymosterol + NADPH + H+ <=> 4alpha-Methylzymosterol + NADP+ (R07495, EC 1.1.1.270). Catalysed by 17beta-estradiol 17-dehydrogenase / 3beta-hydroxysteroid 3-dehydrogenase: HSD17B7 (132025742).
(10) 4alpha-Methylzymosterol => 4alpha-Carboxy-5alpha-cholesta-8,24-dien-3beta-ol. 4alpha-Methylzymosterol + 6 Ferrocytochrome b5 + 3 Oxygen + 6 H+ <=> 4alpha-Carboxy-5alpha-cholesta-8,24-dien-3beta-ol + 6 Ferricytochrome b5 + 4 H2O (R12403, EC 1.14.18.9). Catalysed by methylsterol monooxygenase: MSMO1.
(11) 4alpha-Carboxy-5alpha-cholesta-8,24-dien-3beta-ol => Zymosterone. 4alpha-Carboxy-5alpha-cholesta-8,24-dien-3beta-ol + NADP+ <=> Zymosterone + NADPH + H+ + CO2 (R12404, EC 1.1.1.170). Catalysed by sterol-4alpha-carboxylate 3-dehydrogenase (decarboxylating): NSDHL.
(12) Zymosterone => Zymosterol. Zymosterone + NADPH + H+ <=> Zymosterol + NADP+ (R12405, EC 1.1.1.270). Catalysed by 17beta-estradiol 17-dehydrogenase / 3beta-hydroxysteroid 3-dehydrogenase: HSD17B7.
(13) Zymosterol <=> 5alpha-Cholest-8-en-3beta-ol. Zymosterol + NADPH + H+ <=> 5alpha-Cholest-8-en-3beta-ol + NADP+ (R07498, EC 1.3.1.72). Catalysed by Delta24-sterol reductase: DHCR24 (132000915).
(14) 5alpha-Cholest-8-en-3beta-ol => Lathosterol. Lathosterol <=> 5alpha-Cholest-8-en-3beta-ol (R03353, EC 5.3.3.5). Catalysed by cholestenol Delta-isomerase: EBP (132007246).
(15) Lathosterol => 7-Dehydrocholesterol. Lathosterol + 2 Ferrocytochrome b5 + Oxygen + 2 H+ <=> 7-Dehydrocholesterol + 2 Ferricytochrome b5 + 2 H2O (R07215, EC 1.14.19.20). Catalysed by Delta7-sterol 5-desaturase: SC5D (132026825).
(16) 7-Dehydrocholesterol => Cholesterol. Cholesterol + NAD+ <=> 7-Dehydrocholesterol + NADH + H+ (R01451, EC 1.3.1.21). Catalysed by 7-dehydrocholesterol reductase: DHCR7 (132017182). Alternatively: Cholesterol + NADP+ <=> 7-Dehydrocholesterol + NADPH + H+ (R01456, EC 1.3.1.21). Catalysed by 7-dehydrocholesterol reductase: DHCR7.

## Cholecalciferol biosynthesis (module M00103, complete in this genome)
(1) 7-Dehydrocholesterol => Vitamin D3. 7-Dehydrocholesterol + hn <=> Vitamin D3 (R03311). Non-enzymatic.
(2) Vitamin D3 => Calcidiol. Calcidiol + [Oxidized NADPH---hemoprotein reductase] + H2O <=> Vitamin D3 + [Reduced NADPH---hemoprotein reductase] + Oxygen (R03611, EC 1.14.14.24). Catalysed by vitamin D 25-hydroxylase: 132022625.
(3) Calcidiol => Calcitriol. Calcidiol + 2 Reduced adrenal ferredoxin + 2 H+ + Oxygen <=> Calcitriol + Oxidized adrenal ferredoxin + H2O (R03610, EC 1.14.15.18). Catalysed by calcidiol 1-monooxygenase (25-hydroxyvitamin D3 1alpha-hydroxylase): 132019859.

## Further reactions
  Obtusifoliol => 4alpha-Methyl-5alpha-ergosta-8,14,24(28)-trien-3beta-ol. Obtusifoliol + 3 [Reduced NADPH---hemoprotein reductase] + 3 Oxygen <=> 4alpha-Methyl-5alpha-ergosta-8,14,24(28)-trien-3beta-ol + Formate + 3 [Oxidized NADPH---hemoprotein reductase] + 4 H2O (R05731, EC 1.14.14.154). Catalysed by sterol 14alpha-demethylase: 132015957.
  4alpha-Methyl-5alpha-ergosta-8,14,24(28)-trien-3beta-ol => 4alpha-Methylfecosterol. 4alpha-Methyl-5alpha-ergosta-8,14,24(28)-trien-3beta-ol + NADPH + H+ <=> 4alpha-Methylfecosterol + NADP+ (R07483, EC 1.3.1.70). Catalysed by Delta14-sterol reductase: TM7SF2.
  4alpha-Methylfecosterol <=> 24-Methylenelophenol (R07484, EC 5.3.3.5). Catalysed by cholestenol Delta-isomerase: EBP.
  Delta7-Avenasterol => 5-Dehydroavenasterol. Delta7-Avenasterol + 2 Ferrocytochrome b5 + Oxygen + 2 H+ <=> 5-Dehydroavenasterol + 2 Ferricytochrome b5 + 2 H2O (R07486, EC 1.14.19.20). Catalysed by Delta7-sterol 5-desaturase: SC5D.
  5-Dehydroavenasterol <=> Isofucosterol (R07487, EC 1.3.1.21). Catalysed by 7-dehydrocholesterol reductase: DHCR7.
  Isofucosterol => beta-Sitosterol. Isofucosterol + NADPH + H+ <=> beta-Sitosterol + NADP+ (R07488, EC 1.3.1.-). Catalysed by Delta24-sterol reductase: DHCR24.
  Episterol => 5-Dehydroepisterol. Episterol + 2 Ferrocytochrome b5 + Oxygen + 2 H+ <=> 5-Dehydroepisterol + 2 Ferricytochrome b5 + 2 H2O (R07491, EC 1.14.19.20). Catalysed by Delta7-sterol 5-desaturase: SC5D.
  5-Dehydroepisterol <=> 24-Methylenecholesterol (R07492, EC 1.3.1.21). Catalysed by 7-dehydrocholesterol reductase: DHCR7.
  24-Methylenecholesterol => Campesterol. 24-Methylenecholesterol + NADPH + H+ <=> Campesterol + NADP+ (R07493, EC 1.3.1.-). Catalysed by Delta24-sterol reductase: DHCR24.
  Episterol => 5,7,24(28)-Ergostatrienol. Episterol + 2 Ferrocytochrome b5 + Oxygen + 2 H+ <=> 5,7,24(28)-Ergostatrienol + 2 Ferricytochrome b5 + 2 H2O (R07505). Catalysed by Delta7-sterol 5-desaturase: SC5D.
  24-Methylenecholesterol => 24-epi-Campesterol. 24-Methylenecholesterol + NADPH + H+ <=> 24-epi-Campesterol + NADP+ (R11096, EC 1.3.1.-). Catalysed by Delta24-sterol reductase: DHCR24.
  Lanosterol <=> 24,25-Dihydrolanosterol. Lanosterol + NADPH + H+ <=> 24,25-Dihydrolanosterol + NADP+ (R03689, EC 1.3.1.72). Catalysed by Delta24-sterol reductase: DHCR24.
  Lanosterol => 4,4-Dimethyl-5alpha-cholesta-8,14,24-trien-3beta-ol. Lanosterol + 6 Reduced ferredoxin + 6 H+ + 3 Oxygen <=> 4,4-Dimethyl-5alpha-cholesta-8,14,24-trien-3beta-ol + Formate + 6 Oxidized ferredoxin + 4 H2O (R12323, EC 1.14.15.36). Catalysed by sterol 14alpha-demethylase: 132015957.
  14-Demethyllanosterol <=> 4,4-Dimethyl-5alpha-cholesta-8-en-3beta-ol. 14-Demethyllanosterol + NADPH + H+ <=> 4,4-Dimethyl-5alpha-cholesta-8-en-3beta-ol + NADP+ (R07499, EC 1.3.1.72). Catalysed by Delta24-sterol reductase: DHCR24.
  Zymosterol <=> 5alpha-Cholesta-7,24-dien-3beta-ol (R04804, EC 5.3.3.5). Catalysed by cholestenol Delta-isomerase: EBP.
  7-Dehydrodesmosterol <=> 7-Dehydrocholesterol. 7-Dehydrodesmosterol + NADPH + H+ <=> 7-Dehydrocholesterol + NADP+ (R07507, EC 1.3.1.72). Catalysed by Delta24-sterol reductase: DHCR24.
  Lathosterol <=> 5alpha-Cholesta-7,24-dien-3beta-ol. Lathosterol + NADP+ <=> 5alpha-Cholesta-7,24-dien-3beta-ol + NADPH + H+ (R05703, EC 1.3.1.72). Catalysed by Delta24-sterol reductase: DHCR24.
  Cholesterol <=> Desmosterol. Cholesterol + NADP+ <=> Desmosterol + H+ + NADPH (R01457, EC 1.3.1.72). Catalysed by Delta24-sterol reductase: DHCR24.
  Cholesterol <=> Cholesterol ester. Acyl-CoA + Cholesterol <=> CoA + Cholesterol ester (R01461, EC 2.3.1.26). Catalysed by sterol O-acyltransferase: SOAT2 (132020716), SOAT1 (132025478).
  Cholesterol ester => Cholesterol. Cholesterol ester + H2O <=> Cholesterol + Fatty acid (R01462, EC 3.1.1.13). Catalysed by lysosomal acid lipase/cholesteryl ester hydrolase: LIPA (132016210); bile salt-stimulated lipase: CEL (132024292).
  Calcidiol => Secalciferol. Calcidiol + 2 Reduced adrenal ferredoxin + 2 H+ + Oxygen <=> Secalciferol + 2 Oxidized adrenal ferredoxin + H2O (R09516, EC 1.14.15.16). Catalysed by vitamin D3 24-hydroxylase: 132022040.
  Calcitriol => Calcitetrol. Calcitriol + 2 Reduced adrenal ferredoxin + 2 H+ + Oxygen <=> Calcitetrol + 2 Oxidized adrenal ferredoxin + H2O (R09515, EC 1.14.15.16). Catalysed by vitamin D3 24-hydroxylase: 132022040.

## Modules complete in this genome
  Cholecalciferol biosynthesis (M00103)
  Cholesterol biosynthesis, FPP => cholesterol (M00101)
